MapMan bin: DNA damage response > base excision repair (BER) > apurinic/apyrimidinic (AP) endonuclease activities
Species: Coffea canephora
Database: MapMan bin assignment (PLAZA 5.0)
Identifier: 14.5.10
Parent bin: DNA damage response > base excision repair (BER)
Child terms with annotated genes: DNA damage response > base excision repair (BER) > apurinic/apyrimidinic (AP) endonuclease activities > AP-endonuclease (APE1) (1); DNA damage response > base excision repair (BER) > apurinic/apyrimidinic (AP) endonuclease activities > AP-endonuclease (APE2) (1); DNA damage response > base excision repair (BER) > apurinic/apyrimidinic (AP) endonuclease activities > AP-endonuclease (ARP) (1)

DNA damage response > base excision repair (BER) > apurinic/apyrimidinic (AP) endonuclease activities > AP-endonuclease (APE1) (1):
- Cc04_g10630

DNA damage response > base excision repair (BER) > apurinic/apyrimidinic (AP) endonuclease activities > AP-endonuclease (APE2) (1):
Cc07_g10770

DNA damage response > base excision repair (BER) > apurinic/apyrimidinic (AP) endonuclease activities > AP-endonuclease (ARP) (1):
- Cc06_g18370
